# Sphingolipid metabolism - Daucus carota (carrot)
KEGG pathway dcr00600
Organism: Daucus carota (carrot) (Eukaryotes > Plants > Eudicots > Parsley family)
The steps and any description are KEGG's general ones. This genome's genes are matched to them by orthology.
Class: Metabolism > Lipid metabolism

## Sphingosine biosynthesis (module M00099, complete in this genome)
(1) Palmitoyl-CoA => 3-Dehydrosphinganine. Palmitoyl-CoA + L-Serine <=> 3-Dehydrosphinganine + CoA + CO2 (R01281, EC 2.3.1.50). Catalysed by serine palmitoyltransferase: 108193047, 108195378, 108214586, 108227782.
(2) 3-Dehydrosphinganine => Sphinganine. Sphinganine + NADP+ <=> 3-Dehydrosphinganine + NADPH + H+ (R02978, EC 1.1.1.102). Catalysed by 3-dehydrosphinganine reductase: 108197234.
(3) Sphinganine => Dihydroceramide. Acyl-CoA + Sphinganine <=> CoA + Dihydroceramide (R06517, EC 2.3.1.291, 2.3.1.297). Catalysed by very-long-chain ceramide synthase: 108199281, 108200316; ceramide synthase: 108200958.
(4) Dihydroceramide => N-Acylsphingosine. Dihydroceramide + 2 Ferrocytochrome b5 + Oxygen + 2 H+ <=> N-Acylsphingosine + 2 Ferricytochrome b5 + 2 H2O (R06519, EC 1.14.19.17). Catalysed by sphingolipid 4-desaturase/C4-monooxygenase: 108206957.
(5) N-Acylsphingosine => Sphingosine. N-Acylsphingosine + H2O <=> Fatty acid + Sphingosine (R01494, EC 3.5.1.23). Catalysed by neutral ceramidase: 108209383, 108222843.

## Sphingosine degradation (module M00100, complete in this genome)
(1) Sphingosine => Sphingosine 1-phosphate. Sphingosine + ATP <=> Sphingosine 1-phosphate + ADP (R01926, EC 2.7.1.91). Catalysed by sphingosine kinase: 108196445, 108197984.
(2) Sphingosine 1-phosphate => Ethanolamine phosphate. Sphingosine 1-phosphate <=> Ethanolamine phosphate + Hexadecenal (R06516, EC 4.1.2.27). Catalysed by sphinganine-1-phosphate aldolase: 108196408.

## Further reactions
Dihydroceramide => Sphinganine. Dihydroceramide + H2O <=> Fatty acid + Sphinganine (R06518, EC 3.5.1.23). Catalysed by dihydroceramidase: 108197015; neutral ceramidase: 108209383, 108222843.
Sphinganine => Sphinganine 1-phosphate. ATP + Sphinganine <=> ADP + Sphinganine 1-phosphate (R02976, EC 2.7.1.91). Catalysed by sphingosine kinase: 108196445, 108197984.
Sphinganine 1-phosphate => Ethanolamine phosphate. Sphinganine 1-phosphate <=> Ethanolamine phosphate + Hexadecanal (R02464, EC 4.1.2.27). Catalysed by sphinganine-1-phosphate aldolase: 108196408.
Sphinganine => Phytosphingosine. Sphinganine + 2 Ferrocytochrome b5 + Oxygen + 2 H+ <=> Phytosphingosine + 2 Ferricytochrome b5 + H2O (R06525, EC 1.14.18.5). Catalysed by sphinganine C4-monooxygenase: 108197019, 108200667, 108228062.
Phytoceramide => Phytosphingosine. Phytoceramide + H2O <=> Fatty acid + Phytosphingosine (R06528, EC 3.5.1.23). Catalysed by neutral ceramidase: 108209383, 108222843.
Dihydroceramide => Phytoceramide. Dihydroceramide + 2 Ferrocytochrome b5 + Oxygen + 2 H+ <=> Phytoceramide + 2 Ferricytochrome b5 + H2O (R06526, EC 1.14.18.5). Catalysed by sphinganine C4-monooxygenase: 108197019, 108200667, 108228062.
N-Acylsphingosine => Ceramide 1-phosphate. ATP + N-Acylsphingosine <=> ADP + Ceramide 1-phosphate (R01495, EC 2.7.1.138). Catalysed by ceramide kinase: 108193416, 108219473.
Digalactosylceramide => Galactosylceramide. Digalactosylceramide + H2O <=> Galactosylceramide + D-Galactose (R04019, EC 3.2.1.22). Catalysed by alpha-galactosidase: 108200220, 108211888, 108215094, 108224678.
Sphingosine => N-Acylsphingosine. Acyl-CoA + Sphingosine <=> CoA + N-Acylsphingosine (R01496, EC 2.3.1.291, 2.3.1.297). Catalysed by very-long-chain ceramide synthase: 108199281, 108200316; ceramide synthase: 108200958.
Glucosylceramide => N-Acylsphingosine. Glucosylceramide + H2O <=> D-Glucose + N-Acylsphingosine (R01498, EC 3.2.1.45). Catalysed by non-lysosomal glucosylceramidase: 108195213, 108199957, 108202659, 108202707, 108206679.
Lactosylceramide => Glucosylceramide. Lactosylceramide + H2O <=> Glucosylceramide + D-Galactose (R03355, EC 3.2.1.23). Catalysed by beta-galactosidase: 108209172; beta-galactosidase: 108223418.
Gangliotriaosylceramide-II3 sulfate => Lactosylceramide sulfate. Gangliotriaosylceramide-II3 sulfate + H2O <=> Lactosylceramide sulfate + N-Acetyl-D-galactosamine (R12963, EC 3.2.1.52). Catalysed by hexosaminidase: 108194480, 108200616, 108217068, 108218918.
Globoside => alpha-D-Galactosyl-(1->4)-beta-D-galactosyl-(1->4)-beta-D-glucosyl-(1<->1)-ceramide. alpha-D-Galactosyl-(1->4)-beta-D-galactosyl-(1->4)-beta-D-glucosyl-(1<->1)-ceramide + N-Acetyl-D-galactosamine <=> Globoside + H2O (R04184, EC 3.2.1.52). Catalysed by hexosaminidase: 108194480, 108200616, 108217068, 108218918.
alpha-D-Galactosyl-(1->4)-beta-D-galactosyl-(1->4)-beta-D-glucosyl-(1<->1)-ceramide => Lactosylceramide. alpha-D-Galactosyl-(1->4)-beta-D-galactosyl-(1->4)-beta-D-glucosyl-(1<->1)-ceramide + H2O <=> D-Galactose + Lactosylceramide (R03618, EC 3.2.1.22). Catalysed by alpha-galactosidase: 108200220, 108211888, 108215094, 108224678.
D-Galactosyl-N-acetyl-D-galactosaminyl-(N-acetylneuraminyl)-D-galactosyl-D-glucosylceramide => N-Acetyl-D-galactosaminyl-(N-acetylneuraminyl)-D-galactosyl-D-glucosylceramide. D-Galactosyl-N-acetyl-D-galactosaminyl-(N-acetylneuraminyl)-D-galactosyl-D-glucosylceramide + H2O <=> N-Acetyl-D-galactosaminyl-(N-acetylneuraminyl)-D-galactosyl-D-glucosylceramide + D-Galactose (R04633, EC 3.2.1.23). Catalysed by beta-galactosidase: 108223418.
N-Acetyl-D-galactosaminyl-(N-acetylneuraminyl)-D-galactosyl-D-glucosylceramide => GM3. N-Acetyl-D-galactosaminyl-(N-acetylneuraminyl)-D-galactosyl-D-glucosylceramide + H2O <=> GM3 + N-Acetyl-D-galactosamine (R04586, EC 3.2.1.52). Catalysed by hexosaminidase: 108194480, 108200616, 108217068, 108218918.
GA1 => GA2. GA1 + H2O <=> GA2 + D-Galactose (R05112, EC 3.2.1.23). Catalysed by beta-galactosidase: 108223418.
GA2 => Lactosylceramide. GA2 + H2O <=> Lactosylceramide + N-Acetyl-D-galactosamine (R03492, EC 3.2.1.52). Catalysed by hexosaminidase: 108194480, 108200616, 108217068, 108218918.
D-Glucosylsphingosine => Sphingosine. D-Glucosylsphingosine + H2O <=> D-Glucose + Sphingosine (R13178, EC 3.2.1.45). Catalysed by non-lysosomal glucosylceramidase: 108195213, 108199957, 108202659, 108202707, 108206679.

## Other genes on the map
108214701: uncharacterized protein LOC108214701 [K12382]
108216098: uncharacterized protein LOC108216098 [K12382]
108220433: uncharacterized protein LOC108220433 isoform X1 [K12382]

## Modules complete in this genome
Sphingosine biosynthesis (M00099)
Sphingosine degradation (M00100)
Ceramide biosynthesis (M00094)
